Carbapenem biosynthesis - Streptomyces alboniger
KEGG pathway salw00332
Organism: Streptomyces alboniger (Prokaryotes > Bacteria > Actinomycetota > Streptomyces)
Genes are placed on KEGG's reference pathway by orthology. The organism may not use every step.
Class: Metabolism > Biosynthesis of other secondary metabolites

Reactions:
* L-Glutamate => L-Glutamyl 5-phosphate. ATP + L-Glutamate <=> ADP + L-Glutamyl 5-phosphate (R00239, EC 2.7.2.11). Catalysed by glutamate 5-kinase: CP975_11730.
* L-Glutamyl 5-phosphate => L-Glutamate 5-semialdehyde. L-Glutamate 5-semialdehyde + Orthophosphate + NADP+ <=> L-Glutamyl 5-phosphate + NADPH + H+ (R03313, EC 1.2.1.41). Catalysed by glutamate-5-semialdehyde dehydrogenase: CP975_11720.
